Organism: Canis lupus familiaris

Receptors in cell-cell communication lists:
ABCA1: listed by ConnectomeDB2025; inferred from the human pair; PMID 14559902

Ligand: PLTP